1914243.6 (emmamglass/ProbioticsAndWomensHealth): Citrate cycle (TCA cycle)
Organism: Citrobacter europaeus
12 reactions and 30 genes.
The model file names no subsystems; reactions are grouped by the subsystem or pathway that their identifiers have in BiGG, VMH, KEGG or MetaCyc, so a group may be only a fragment of its pathway.
Identifiers like cbra:A6J81_14735 are KEGG genes, often of other species, which seem to stand in for this genome's matching genes.

- Succinate + Q ⇌ Fumarate + QH2 in the cytosol. Complex_II (EC 1.3.5.1), encoded by cbra:A6J81_14735 or cyo:CD187_21725 or lpd:AYR62_15150 or ful:C4N20_15535 or cbra:A6J81_09460 or lhk:LHK_02418 or cfd:CFNIH1_13680 or cfd:CFNIH1_13685 or cbra:A6J81_14725 or cfd:CFNIH1_08425 or cbra:A6J81_09465.
- L-Malate ⇌ H2O + Fumarate in the cytosol. Fumarate Hydratase (EC 4.2.1.2), encoded by cbra:A6J81_03710 or ccv:CCV52592_0433 or cbra:A6J81_14905 or cbra:A6J81_09375 or cbra:A6J81_03715.
- ATP + CoA + Succinate ⇌ ADP + Phosphate + Succinyl-CoA in the cytosol. Succinate Thiokinase (EC 6.2.1.5), encoded by cma:Cmaq_1221 or mtt:Ftrac_1148 or cfd:CFNIH1_13715 or cbra:A6J81_09445.
- Dihydrolipoamide-E + Succinyl-CoA ⇌ S-Succinyldihydrolipoamide-E + CoA in the cytosol. 2-oxoacid dehydrogenase family protein (EC 2.3.1.61), encoded by cbra:A6J81_09450.
- Enzyme N6-(lipoyl)lysine + 3-Carboxy-1-hydroxypropyl-ThPP ⇌ TPP + S-Succinyldihydrolipoamide-E in the cytosol. 2-oxoglutarate dehydrogenase E1 component, putative / oxoglutarate decarboxylase, putative / alpha-ketoglutaric dehydrogenase, putative (EC 1.2.4.2), encoded by cbra:A6J81_09455.
- 2-Oxoglutarate + TPP + H+ → 3-Carboxy-1-hydroxypropyl-ThPP + CO2 in the cytosol. 2-Oxoglutarate Dehydrogenase E1 Component, Putative / Oxoglutarate Decarboxylase, Putative / Alpha-Ketoglutaric Dehydrogenase, Putative (EC 1.2.4.2), encoded by cbra:A6J81_09455.
- NAD + L-Malate ⇌ NADH + Oxaloacetate + H+ in the cytosol. Malate Dehydrogenase (Nad) (EC 1.1.1.299, 1.1.1.37), encoded by cbra:A6J81_19700.
- H2O + Acetyl-CoA + Oxaloacetate → CoA + H+ + Citrate in the cytosol. Citrate Synthase (EC 2.3.3.1, 2.3.3.16, 2.3.3.3), encoded by cbra:A6J81_09485.
- Citrate ⇌ H2O + cis-Aconitate in the cytosol. Aconitate Hydratase (EC 4.2.1.3, 4.2.1.4), encoded by cbra:A6J81_12775 or cbra:A6J81_05295 or hyf:DTO96_101282.
- cis-Aconitate + H2O ⇌ Isocitrate in the cytosol. Aconitate Hydratase, Cytoplasmic, Putative / Citrate Hydro-Lyase/Aconitase, Putative (EC 4.2.1.3), encoded by cbra:A6J81_12775 or cbra:A6J81_05295 or hyf:DTO96_101282.
- Isocitrate + NADP ⇌ NADPH + H+ + Oxalosuccinate in the cytosol. Isocitrate:Nadp+ Oxidoreductase (EC 1.1.1.42), encoded by cbra:A6J81_06510 or cfd:CFNIH1_15815 or eco:b1136.
- Oxalosuccinate + H+ → CO2 + 2-Oxoglutarate in the cytosol. IDH (ambiguous) (EC 1.1.1.42, 4.1.1.-), encoded by cbra:A6J81_06510 or cfd:CFNIH1_15815 or eco:b1136.